Organism: Capsicum annuum
Source: MapMan bin assignment (PLAZA 5.0)

Genes assigned to this bin (5):
CAN.G1289.2, CAN.G1529.5, CAN.G203.28, CAN.G735.6, CAN.G957.4

MapMan bin: Vesicle trafficking > post-Golgi trafficking > target membrane fusion > regulation > regulatory protein (alpha-SNAP/SEC17)
Identifier: 22.3.5.2.5
Parent bin: Vesicle trafficking > post-Golgi trafficking > target membrane fusion > regulation
